Pathway: O-Antigen nucleotide sugar biosynthesis - Segatella oris
KEGG pathway poc00541
Organism: Segatella oris (Prokaryotes > Bacteria > Bacteroidota > Segatella)
The steps and any description are KEGG's general ones. This genome's genes are matched to them by orthology.
Class: Metabolism > Glycan biosynthesis and metabolism

The O-antigen is a repetitive glycan polymer with a repeat unit of two to six sugar residues, and comprises the outermost and immunogenic domain of the lipopolysaccharide (map00540). Most of the sugar residues are derived from nucleotide sugars and the genes for their biosynthesis seem to be well conserved among Gram-negative bacterial species. They include UDP-sugars synthesized from Glc-1P via UDP-Glc or from GlcNAc-1P via UDP-GlcNAc, GDP-sugars synthesized from Fru-6P via GDP-Man, and dTDP-sugars and CDP-sugars synthesized from Glc-1P via dTDP-Glc and CDP-Glc, respectively. CMP-sugars are also synthesized from UDP-GlcNAc. The O-antigen nucleotide sugar biosynthesis genes often form gene clusters with glycosyltransferase genes and other processing genes such as for translocation and polymerization.

[CMP-KDO biosynthesis, ribulose-5P => CMP-KDO (module M00063, complete in this genome)]
1) D-Ribulose 5-phosphate <=> D-Arabinose 5-phosphate. D-Arabinose 5-phosphate <=> D-Ribulose 5-phosphate (R01530, EC 5.3.1.13). Catalysed by arabinose-5-phosphate isomerase: kdsD (NCTC13071_01897).
2) D-Arabinose 5-phosphate => 3-Deoxy-D-manno-octulosonate 8-phosphate. 3-Deoxy-D-manno-octulosonate 8-phosphate + Orthophosphate <=> Phosphoenolpyruvate + D-Arabinose 5-phosphate + H2O (R03254, EC 2.5.1.55). Catalysed by 2-dehydro-3-deoxyphosphooctonate aldolase (KDO 8-P synthase): kdsA (NCTC13071_01896).
3) 3-Deoxy-D-manno-octulosonate 8-phosphate => 3-Deoxy-D-manno-octulosonate. 3-Deoxy-D-manno-octulosonate 8-phosphate + H2O <=> 3-Deoxy-D-manno-octulosonate + Orthophosphate (R03350, EC 3.1.3.45). Catalysed by 3-deoxy-D-manno-octulosonate 8-phosphate phosphatase (KDO 8-P phosphatase): kdsC (NCTC13071_01567).
4) 3-Deoxy-D-manno-octulosonate => CMP-3-deoxy-D-manno-octulosonate. CTP + 3-Deoxy-D-manno-octulosonate <=> Diphosphate + CMP-3-deoxy-D-manno-octulosonate (R03351, EC 2.7.7.38). Catalysed by 3-deoxy-manno-octulosonate cytidylyltransferase (CMP-KDO synthetase): kpsU (NCTC13071_01407).

[dTDP-L-Rha biosynthesis, Glc-1P => dTDP-L-Rha (module M00793, complete in this genome)]
1) D-Glucose 1-phosphate => dTDP-glucose. dTTP + D-Glucose 1-phosphate <=> Diphosphate + dTDP-glucose (R02328, EC 2.7.7.24). Catalysed by glucose-1-phosphate thymidylyltransferase: rmlA2 (NCTC13071_01906).
2) dTDP-glucose => dTDP-4-oxo-6-deoxy-D-glucose. dTDP-glucose <=> dTDP-4-oxo-6-deoxy-D-glucose + H2O (R06513, EC 4.2.1.46). Catalysed by dTDP-glucose 4,6-dehydratase: rffG (NCTC13071_02192).
3) dTDP-4-oxo-6-deoxy-D-glucose <=> dTDP-4-dehydro-beta-L-rhamnose (R06514, EC 5.1.3.13). Catalysed by dTDP-4-dehydrorhamnose 3,5-epimerase: rfbC (NCTC13071_01394).
4) dTDP-4-dehydro-beta-L-rhamnose => dTDP-L-rhamnose. dTDP-L-rhamnose + NADP+ <=> dTDP-4-dehydro-beta-L-rhamnose + NADPH + H+ (R02777, EC 1.1.1.133). Catalysed by dTDP-4-dehydrorhamnose reductase: rmlD (NCTC13071_01917).

[GDP-L-Fuc biosynthesis, GDP-Man => GDP-L-Fuc (module M01016, complete in this genome)]
1) GDP-mannose => GDP-4-dehydro-6-deoxy-D-mannose. GDP-mannose <=> GDP-4-dehydro-6-deoxy-D-mannose + H2O (R00888, EC 4.2.1.47). Catalysed by GDPmannose 4,6-dehydratase: gmd (NCTC13071_01344).
2) GDP-4-dehydro-6-deoxy-D-mannose => GDP-L-fucose. GDP-L-fucose + NADP+ <=> GDP-4-dehydro-6-deoxy-D-mannose + NADPH + H+ (R05692, EC 1.1.1.271). Catalysed by GDP-L-fucose synthase: fcl (NCTC13071_01283).

[Further reactions]
- UDP-glucose => UDP-glucuronate. UDP-glucose + H2O + 2 NAD+ <=> UDP-glucuronate + 2 NADH + 2 H+ (R00286, EC 1.1.1.22). Catalysed by UDPglucose 6-dehydrogenase: ugd (NCTC13071_00629).
- UDP-N-acetyl-alpha-D-glucosamine <=> UDP-N-acetyl-D-mannosamine (R00420, EC 5.1.3.14). Catalysed by UDP-N-acetylglucosamine 2-epimerase (non-hydrolysing): wecB (NCTC13071_01210).
- D-Mannose 1-phosphate <=> GDP-mannose. GTP + D-Mannose 1-phosphate <=> Diphosphate + GDP-mannose (R00885, EC 2.7.7.13). Catalysed by mannose-1-phosphate guanylyltransferase: rfbM (NCTC13071_00758), algA (NCTC13071_01345).
- N-Acetylneuraminate => N-Acetyl-D-mannosamine. N-Acetylneuraminate <=> N-Acetyl-D-mannosamine + Pyruvate (R01811, EC 4.1.3.3). Catalysed by N-acetylneuraminate lyase: nanA (NCTC13071_00096).

[Compounds on the reference map, across all species]
UDP-glucose; UDP-N-acetyl-alpha-D-glucosamine; UDP-alpha-D-galactose; D-Fructose 6-phosphate; GDP-mannose; D-Glucose 1-phosphate; CMP-N-acetylneuraminate; UDP-glucuronate; UDP-N-acetyl-D-galactosamine; N-Acetylneuraminate; D-Mannose 6-phosphate; GDP-L-fucose; CDP-glucose; UDP-D-galacturonate; D-Mannose 1-phosphate; N-Acetyl-D-mannosamine; dTDP-4-dehydro-beta-L-rhamnose; dTDP-glucose; UDP-N-acetyl-D-mannosamine; CDP-4-dehydro-6-deoxy-D-glucose; GDP-4-dehydro-6-deoxy-D-mannose; CDP-abequose; UDP-L-iduronate; GDP-6-deoxy-D-talose; GDP-6-deoxy-D-mannose; dTDP-6-deoxy-beta-L-talose; dTDP-L-rhamnose; CDP-3,6-dideoxy-D-glucose; CDP-3,6-dideoxy-D-mannose; UDP-alpha-D-galactofuranose; dTDP-4-amino-4,6-dideoxy-D-glucose; CDP-4-dehydro-3,6-dideoxy-D-glucose; dTDP-4-amino-4,6-dideoxy-D-galactose; N-Acetyl-alpha-D-glucosamine 1-phosphate; UDP-N-acetyl-2-amino-2-deoxy-D-glucuronate; UDP-2-acetamido-4-dehydro-2,6-dideoxyglucose; UDP-2-acetamido-4-amino-2,4,6-trideoxy-alpha-D-glucose; dTDP-4-acetamido-4,6-dideoxy-D-glucose; UDP-N-acetyl-D-mannosaminouronate; dTDP-D-fucose; dTDP-4-oxo-6-deoxy-D-glucose; dTDP-3-oxo-6-deoxy-D-glucose; dTDP-3-amino-3,6-dideoxy-D-glucose; UDP-N-acetyl-D-galactosaminuronic acid; CDP-4-dehydro-3,6-dideoxy-D-glucose epimer; CDP-ascarylose; UDP-2,3-diacetamido-2,3-dideoxy-alpha-D-glucuronate; UDP-2,3-diacetamido-2,3-dideoxy-alpha-D-mannuronate; UDP-2-acetamido-2,6-dideoxy-beta-L-arabino-hexos-4-ulose; dTDP-3-amino-3,6-dideoxy-alpha-D-galactopyranose; dTDP-3-dehydro-6-deoxy-alpha-D-galactopyranose; UDP-4-amino-4,6-dideoxy-N-acetyl-beta-L-altrosamine; UDP-2,4-bis(acetamido)-2,4,6-trideoxy-beta-L-altropyranose; 2,4-Bis(acetamido)-2,4,6-trideoxy-beta-L-altropyranose; Pseudaminic acid; CMP-pseudaminic acid; dTDP-3-acetamido-3,6-dideoxy-alpha-D-galactopyranose; UDP-2-acetamido-3-amino-2,3-dideoxy-alpha-D-glucuronate; UDP-2-acetamido-2-deoxy-alpha-D-ribo-hex-3-uluronate; dTDP-4-acetamido-4,6-dideoxy-alpha-D-galactose; GDP-4-dehydro-3,6-dideoxy-alpha-D-mannose; GDP-beta-L-colitose; GDP-4-amino-4,6-dideoxy-alpha-D-mannose; GDP-4-acetamido-4,6-dideoxy-alpha-D-mannose; dTDP-alpha-D-fucofuranose; UDP-2-acetamido-2,6-dideoxy-beta-L-talose; UDP-2-acetamido-2,6-dideoxy-beta-L-lyxo-4-hexulose; UDP-N-acetyl-beta-L-fucosamine; UDP-2-acetamido-2-deoxy-alpha-D-galacturonamide; UDP-2,3-dideoxy-2-acetamido-3-acetamidino-alpha-D-mannuronic acid; UDP-2-acetamido-4-(D-alanylamino)-2,4,6-trideoxy-alpha-D-glucopyranose; UDP-2-acetamido-4-(D-alanylamino)-2,4,6-trideoxy-alpha-D-mannopyranose; 2-Acetamido-4-(D-alanylamino)-2,4,6-trideoxy-D-mannopyranose; 5-N-Acetyl-7-N-(D-alanyl)-legionaminic acid; CMP-5-N-acetyl-7-N-(D-alanyl)-legionaminic acid; UDP-2,4-diacetamido-2,4,6-trideoxy-beta-L-idose; UDP-2,4-diacetamido-2,4,6-trideoxy-beta-L-gulose; 2,4-Diacetamido-2,4,6-trideoxy-beta-L-gulose; 5,7-Diacetamido-3,5,7,9-tetradeoxy-L-glycero-D-galacto-non-2-ulosonic acid; CMP-5,7-diacetamido-3,5,7,9-tetradeoxy-L-glycero-D-galacto-non-2-ulosonic acid; dTDP-3-acetamido-3,6-dideoxy-alpha-D-glucose; UDP-2-acetamido-2,6-dideoxy-beta-L-mannose; UDP-2-acetamido-2,6-dideoxy-beta-L-glucose; UDP-2-acetamido-2,6-dideoxy-alpha-D-galactose; UDP-2-acetamido-2,6-dideoxy-alpha-D-glucose; UDP-2,6-dideoxy-2-acetamidino-beta-L-galactose; UDP-4-amino-4,6-dideoxy-N-acetyl-beta-L-idosamine; GDP-N-formyl-alpha-D-perosamine; UDP-2-acetamido-4-amino-2,4,6-trideoxy-D-galactose; UDP-2-acetamido-2-deoxy-L-altruronic acid

[Modules complete in this genome]
- CMP-KDO biosynthesis, ribulose-5P => CMP-KDO (M00063)
- dTDP-L-Rha biosynthesis, Glc-1P => dTDP-L-Rha (M00793)
- GDP-L-Fuc biosynthesis, GDP-Man => GDP-L-Fuc (M01016)

[Related pathways]
- Amino sugar and nucleotide sugar metabolism
